A KEGG organism pathway
Organism: Shewanella mangrovisoli (Prokaryotes > Bacteria > other Gammaproteobacteria > Shewanella)
Derived from the reference map by orthology, which does not show that the pathway is active here.

Reactions
- 3-[(3aS,4S,5R,7aS)-5-Hydroxy-7a-methyl-1-oxooctahydro-1H-inden-4-yl]-3-oxopropanoyl-CoA => Acetyl-CoA + (3aS,4S,5R,7aS)-5-Hydroxy-7a-methyl-1-oxooctahydro-1H-indene-4-carboxyl-CoA. 3-[(3aS,4S,5R,7aS)-5-Hydroxy-7a-methyl-1-oxooctahydro-1H-inden-4-yl]-3-oxopropanoyl-CoA + CoA <=> (3aS,4S,5R,7aS)-5-Hydroxy-7a-methyl-1-oxooctahydro-1H-indene-4-carboxyl-CoA + Acetyl-CoA (R13479, EC 2.3.1.16). Catalysed by acetyl-CoA acyltransferase: fadA (K0H60_00315), fadI (K0H60_07620).
- 9-Carboxy-6-methyl-3,7-dioxononanoyl-CoA => Acetyl-CoA + 7-Carboxy-4-methyl-5-oxoheptanoyl-CoA. 9-Carboxy-6-methyl-3,7-dioxononanoyl-CoA + CoA <=> 7-Carboxy-4-methyl-5-oxoheptanoyl-CoA + Acetyl-CoA (R13483, EC 2.3.1.16). Catalysed by acetyl-CoA acyltransferase: fadA, fadI.
- 3,24-Dioxocholest-4-en-26-oyl-CoA => Propanoyl-CoA + 3-Oxochol-4-en-24-oyl-CoA. 3,24-Dioxocholest-4-en-26-oyl-CoA + CoA <=> 3-Oxochol-4-en-24-oyl-CoA + Propanoyl-CoA (R13467, EC 2.3.1.16). Catalysed by acetyl-CoA acyltransferase: fadA, fadI.
- 3,22-Dioxochol-4-en-24-oyl-CoA => Acetyl-CoA + 3-Oxopregnene-20-carboxyl-CoA. 3,22-Dioxochol-4-en-24-oyl-CoA + CoA <=> 3-Oxopregnene-20-carboxyl-CoA + Acetyl-CoA (R13471, EC 2.3.1.16). Catalysed by acetyl-CoA acyltransferase: fadA, fadI.

Name of this pathway: Steroid degradation - Shewanella mangrovisoli
KEGG pathway smay00984
Class: Metabolism > Xenobiotics biodegradation and metabolism
